AGORA2 Bacillus clausii KSM K16: Vitamin B2 metabolism
Organism: Bacillus clausii KSM K16
15 reactions and 16 genes.

1. 3,4-Dihydroxy-2-butanone-4-phosphate synthase, EC 4.1.99.12
   D-ribulose 5-phosphate(2-) => 3,4-dihydroxy-2-butanone 4-phosphate + Formate + H+  (cytosol)
   Genes: 66692.6.1929_6.peg

2. riboflavin synthase, EC 2.5.1.9
   4-(1-D-Ribitylamino)-5-aminouracil + 3,4-dihydroxy-2-butanone 4-phosphate => 6,7-Dimethyl-8-(1-D-ribityl)lumazine + 2 H2O + phosphate  (cytosol)
   Genes: 66692.6.1930_8.peg

3. riboflavin synthase, EC 2.5.1.9
   2 6,7-Dimethyl-8-(1-D-ribityl)lumazine => 4-(1-D-Ribitylamino)-5-aminouracil + Riboflavin  (cytosol)
   Genes: 66692.6.1928_10.peg

4. Riboflavin Kinase, EC 2.7.1.26
   ATP + Riboflavin => ADP + FMN + H+  (cytosol)
   Genes: 66692.6.2376_17_19.peg

5. FMN Adenylyltransferase, EC 2.7.7.2
   ATP + FMN + H+ => FAD + Diphosphate  (cytosol)
   Genes: 66692.6.2376_17_19.peg

6. FMN reductase, EC 1.5.1.29
   FMN + H+ + NADH => Reduced FMN + NAD+  (cytosol)
   Genes: g.2880.peg.2518

7. Ferroxidase, EC 1.16.3.1
   4 Fe2+ + 4 H+ + O2 => 4 Fe3+ + 2 H2O  (cytosol)
   Genes: g.2880.peg.930

8. GTP cyclohydrolase II, EC 3.5.4.25
   GTP + 3 H2O => 2,5-Diamino-6-hydroxy-4-(5-phosphoribosylamino)-pyrimidine + Formate + 2 H+ + Diphosphate  (cytosol)
   Genes: 66692.6.1929_6.peg

9. diaminohydroxyphosphoribosylaminopyrimidine deaminase, EC 3.5.4.26
   2,5-Diamino-6-hydroxy-4-(5-phosphoribosylamino)-pyrimidine + H2O + H+ => 5-Amino-6-(5-phosphoribosylamino)uracil + Ammonium  (cytosol)
   Genes: (g.2880.peg.3898 and g.2880.peg.3898) or g.2880.peg.3132

10. 5-amino-6-(5-phosphoribosylamino)uracil reductase, EC 1.1.1.193
   5-Amino-6-(5-phosphoribosylamino)uracil + H+ + NADPH => 5-Amino-6-(5-phosphoribitylamino)uracil + NADP+  (cytosol)
   Genes: 66692.6.4242_2_5.peg

11. pyrimidine phosphatase, EC 3.1.3.-
   5-Amino-6-(5-phosphoribitylamino)uracil + H2O => 4-(1-D-Ribitylamino)-5-aminouracil + phosphate  (cytosol)
   Genes: 66692.6.2733.peg

12. GTP cyclohydrolase II (25drapp), EC 3.5.4.25
   GTP + 3 H2O => 2,5-Diamino-6-(ribosylamino)-4-(3H)-pyrimidinone 5-phosphate + Formate + 2 H+ + Diphosphate  (cytosol)
   Genes: 66692.3.peg.1760

13. diaminohydroxyphosphoribosylaminopryrimidine deaminase (25drapp), EC 3.5.4.26
   2,5-Diamino-6-(ribosylamino)-4-(3H)-pyrimidinone 5-phosphate + H2O + H+ => 5-Amino-6-(5-phosphoribosylamino)uracil + Ammonium  (cytosol)
   Genes: 66692.6.4242_2_5.peg

14. GTP diphosphokinase, EC 2.7.6.5
   ATP + GTP => AMP + Guanosine 3-diphosphate 5-triphosphate + H+  (cytosol)
   Genes: g.2880.peg.790 or (g.2880.peg.1910 or g.2880.peg.1800)

15. 5-Nucleotidase (dTMP), EC 3.1.3.35, 3.1.3.5, 3.1.3.89
   H2O + NMN => phosphate + N-Ribosylnicotinamide  (cytosol)
   Genes: g.2880.peg.125 or g.2880.peg.758